Protoheme biosynthesis in Aneurinibacillus soli

Class: Porphyrin-containing compound metabolism. Proteins placed by automatic annotation (unreviewed entries).

Member: coproporphyrinogen III oxidase (coproporphyrin-forming) (EC 1.3.3.15). Genes: hemY (CB4_01288, A0A0U5B1E3)
  coproporphyrinogen III + 3 O2 = coproporphyrin III + 3 H2O2 [RHEA:43436]
Member: coproporphyrin ferrochelatase (EC 4.99.1.9). Genes: hemH (CB4_01289, A0A0U5AYN5)
  Fe-coproporphyrin III + 2 H(+) = coproporphyrin III + Fe(2+) [RHEA:49572]
